A KEGG organism pathway
Organism: Dehalogenimonas lykanthroporepellens (Prokaryotes > Bacteria > Chloroflexota > Dehalogenimonas)
Genes are placed on KEGG's reference pathway by orthology. The organism may not use every step.

## Reaction sequence 1
1) Pantothenate => D-4'-Phosphopantothenate. ATP + Pantothenate <=> ADP + D-4'-Phosphopantothenate (R03018, EC 2.7.1.33). Catalysed by type III pantothenate kinase: Dehly_0250.
2) D-4'-Phosphopantothenate => (R)-4'-Phosphopantothenoyl-L-cysteine. CTP + D-4'-Phosphopantothenate + L-Cysteine <=> CMP + Diphosphate + (R)-4'-Phosphopantothenoyl-L-cysteine (R04231, EC 6.3.2.5). Catalysed by phosphopantothenoylcysteine decarboxylase / phosphopantothenate---cysteine ligase: Dehly_0251.
3) (R)-4'-Phosphopantothenoyl-L-cysteine => Pantetheine 4'-phosphate. (R)-4'-Phosphopantothenoyl-L-cysteine <=> Pantetheine 4'-phosphate + CO2 (R03269, EC 4.1.1.36). Catalysed by phosphopantothenoylcysteine decarboxylase / phosphopantothenate---cysteine ligase: Dehly_0251.
4) Pantetheine 4'-phosphate <=> Dephospho-CoA. ATP + Pantetheine 4'-phosphate <=> Diphosphate + Dephospho-CoA (R03035, EC 2.7.7.3). Catalysed by pantetheine-phosphate adenylyltransferase: Dehly_1146.
5) Dephospho-CoA => CoA. ATP + Dephospho-CoA <=> ADP + CoA (R00130, EC 2.7.1.24). Catalysed by dephospho-CoA kinase: Dehly_0346.

## Reaction sequence 2 (genes listed for only part of it)
1) L-Valine <=> 3-Methyl-2-oxobutanoic acid. L-Valine + 2-Oxoglutarate <=> 3-Methyl-2-oxobutanoic acid + L-Glutamate (R01214, EC 2.6.1.42). Catalysed by branched-chain amino acid aminotransferase: Dehly_1382.
2) 3-Methyl-2-oxobutanoic acid => 2-Dehydropantoate. 5,10-Methylenetetrahydrofolate + 3-Methyl-2-oxobutanoic acid + H2O <=> Tetrahydrofolate + 2-Dehydropantoate (R01226, EC 2.1.2.11). Catalysed by 3-methyl-2-oxobutanoate hydroxymethyltransferase: Dehly_0612.
3) 2-Dehydropantoate <=> (R)-Pantoate. Reaction R02472. No gene is listed for this step.
4) New starting compound: L-Aspartate => beta-Alanine. L-Aspartate <=> beta-Alanine + CO2 (R00489, EC 4.1.1.11). Catalysed by aspartate 1-decarboxylase: Dehly_0613.
5) (R)-Pantoate + beta-Alanine => Pantothenate. ATP + (R)-Pantoate + beta-Alanine <=> AMP + Diphosphate + Pantothenate (R02473, EC 6.3.2.1). Catalysed by pantoate--beta-alanine ligase: Dehly_0611.

## Further reactions
  Pantetheine 4'-phosphate <=> Dephospho-CoA. Dephospho-CoA + H2O <=> Pantetheine 4'-phosphate + AMP (R03036, EC 3.6.1.9). Catalysed by nucleoside triphosphate diphosphatase: Dehly_0046.
  CoA + Apo-[acyl-carrier protein] => Acyl-carrier protein + Adenosine 3',5'-bisphosphate. CoA + Apo-[acyl-carrier protein] <=> Adenosine 3',5'-bisphosphate + Acyl-carrier protein (R01625, EC 2.7.8.7). Catalysed by holo-[acyl-carrier protein] synthase: Dehly_0226.
  Pyruvate => (S)-2-Acetolactate. (S)-2-Acetolactate + CO2 <=> 2 Pyruvate (R00226, EC 2.2.1.6). Catalysed by acetolactate synthase I/II/III large subunit: Dehly_0666; acetolactate synthase I/III small subunit: Dehly_0667.
  (S)-2-Acetolactate => (R)-2,3-Dihydroxy-3-methylbutanoate. (R)-2,3-Dihydroxy-3-methylbutanoate + NADP+ <=> (S)-2-Acetolactate + NADPH + H+ (R04439, EC 1.1.1.86). Catalysed by ketol-acid reductoisomerase: Dehly_0668.
  (R)-2,3-Dihydroxy-3-methylbutanoate => 3-Methyl-2-oxobutanoic acid. (R)-2,3-Dihydroxy-3-methylbutanoate <=> 3-Methyl-2-oxobutanoic acid + H2O (R04441, EC 4.2.1.9). Catalysed by dihydroxy-acid dehydratase: Dehly_0665.
  Pantetheine => Pantetheine 4'-phosphate. ATP + Pantetheine <=> ADP + Pantetheine 4'-phosphate (R02971, EC 2.7.1.33). Catalysed by type III pantothenate kinase: Dehly_0250.
  N-((R)-Pantothenoyl)-L-cysteine => (R)-4'-Phosphopantothenoyl-L-cysteine. ATP + N-((R)-Pantothenoyl)-L-cysteine <=> ADP + (R)-4'-Phosphopantothenoyl-L-cysteine (R04391, EC 2.7.1.33). Catalysed by type III pantothenate kinase: Dehly_0250.

The pathway described above: Pantothenate and CoA biosynthesis - Dehalogenimonas lykanthroporepellens
KEGG pathway dly00770
Class: Metabolism > Metabolism of cofactors and vitamins

## Modules complete in this genome
  Valine/isoleucine biosynthesis, pyruvate => valine / 2-oxobutanoate => isoleucine (M00019)
  Coenzyme A biosynthesis, pantothenate => CoA (M00120)
